I-kappa-B kinase (IKK) complex

Organism: Bos taurus

Subunits
Inhibitor of nuclear factor kappa-B kinase subunit alpha (CHUK, UniProt A7YWD1), EC 2.7.11.10. Serine kinase that plays an essential role in the NF-kappa-B signaling pathway which is activated by multiple stimuli such as inflammatory cytokines, bacterial or viral products, DNA damages or other cellular stresses. Acts as part of the canonical IKK complex in the conventional pathway of NF-kappa-B activation and phosphorylates inhibitors of NF-kappa-B on serine residues. These modifications allow polyubiquitination of the inhibitors and subsequent degradation by the proteasome. In turn, free NF-kappa-B is translocated into the nucleus and activates the transcription of hundreds of genes involved in immune response, growth control, or protection against apoptosis. Negatively regulates the pathway by phosphorylating the scaffold protein TAXBP1 and thus promoting the assembly of the A20/TNFAIP3 ubiquitin-editing complex (composed of A20/TNFAIP3, TAX1BP1, and the E3 ligases ITCH and RNF11). Therefore, CHUK plays a key role in the negative feedback of NF-kappa-B canonical signaling to limit inflammatory gene activation. As part of the non-canonical pathway of NF-kappa-B activation, the MAP3K14-activated CHUK/IKKA homodimer phosphorylates NFKB2/p100 associated with RelB, inducing its proteolytic processing to NFKB2/p52 and the formation of NF-kappa-B RelB-p52 complexes. In turn, these complexes regulate genes encoding molecules involved in B-cell survival and lymphoid organogenesis. Participates also in the negative feedback of the non-canonical NF-kappa-B signaling pathway by phosphorylating and destabilizing MAP3K14/NIK. Within the nucleus, phosphorylates CREBBP and consequently increases both its transcriptional and histone acetyltransferase activities. Modulates chromatin accessibility at NF-kappa-B-responsive promoters by phosphorylating histones H3 at 'Ser-10' that are subsequently acetylated at 'Lys-14' by CREBBP. Additionally, phosphorylates the CREBBP-interacting protein NCOA3. Also phosphorylates FOXO3 and may regulate this pro-apoptotic transcription factor.
Inhibitor of nuclear factor kappa-B kinase subunit beta (IKBKB, UniProt Q95KV0), EC 2.7.11.10. Serine kinase that plays an essential role in the NF-kappa-B signaling pathway which is activated by multiple stimuli such as inflammatory cytokines, bacterial or viral products, DNA damages or other cellular stresses. Acts as part of the canonical IKK complex in the conventional pathway of NF-kappa-B activation and phosphorylates inhibitors of NF-kappa-B on 2 critical serine residues. These modifications allow polyubiquitination of the inhibitors and subsequent degradation by the proteasome. In turn, free NF-kappa-B is translocated into the nucleus and activates the transcription of hundreds of genes involved in immune response, growth control, or protection against apoptosis. In addition to the NF-kappa-B inhibitors, phosphorylates several other components of the signaling pathway including NEMO/IKBKG, NF-kappa-B subunits RELA and NFKB1, as well as IKK-related kinases TBK1 and IKBKE. IKK-related kinase phosphorylations may prevent the overproduction of inflammatory mediators since they exert a negative regulation on canonical IKKs. Phosphorylates FOXO3, mediating the TNF-dependent inactivation of this pro-apoptotic transcription factor. Also phosphorylates other substrates including NCOA3, BCL10 and IRS1. Within the nucleus, acts as an adapter protein for NFKBIA degradation in UV-induced NF-kappa-B activation.
NF-kappa-B essential modulator (IKBKG, UniProt Q5EA16). Regulatory subunit of the IKK core complex which phosphorylates inhibitors of NF-kappa-B thus leading to the dissociation of the inhibitor/NF-kappa-B complex and ultimately the degradation of the inhibitor. Its binding to scaffolding polyubiquitin seems to play a role in IKK activation by multiple signaling receptor pathways. Also considered to be a mediator for TAX activation of NF-kappa-B. Could be implicated in NF-kappa-B-mediated protection from cytokine toxicity. Essential for viral activation of IRF3. Involved in TLR3- and IFIH1-mediated antiviral innate response; this function requires 'Lys-27'-linked polyubiquitination (By similarity).

Regulation
Mitogen-activated protein kinase 14 activates (+) I-kappa-B kinase (IKK) complex
Mitogen-activated protein kinase kinase kinase 1 activates (+) I-kappa-B kinase (IKK) complex
I-kappa-B kinase (IKK) complex activates (+) NFKBIA, NFKB1, RELA complex
Mitogen-activated protein kinase kinase kinase 14 activates (+) I-kappa-B kinase (IKK) complex